fatty acid elongation -- saturated

Organism: Dianthus caryophyllus
Source: CarnationCyc enzyme list, placed on PMN pathways by enzyme name (computationally predicted pathway/genome database)

Identifier: FASYN-ELONG-PWY
Pathway class: Fatty Acid Biosynthesis
Linked pathways: an acetoacetyl-[acp] -> fatty acid biosynthesis initiation I
Evidence in the reference record: experimental

Summary (from the reference record of this pathway):
The existence of this pathway in Arabidopsis is supported by literature evidence. The computational assignments of enzymes and genes to the pathway remain to be validated. Condensing enzymes, KAS I and KAS II are responsible for the elongation steps from C4 to C16, and from C16 to C18, respectively.

Steps:
1. a 2,3,4-saturated fatty acyl-[acp] + a malonyl-[acp] + H+ => a 3-oxoacyl-[acyl-carrier protein] + CO2 + a soluble [acyl-carrier protein] (EC 2.3.1.179, 2.3.1.41; 3-OXOACYL-ACP-SYNTH-RXN)
   no enzyme is linked to this step in the database
2. a 3-oxoacyl-[acyl-carrier protein] + NADPH + H+ => a (3R)-3-hydroxyacyl-[acyl-carrier protein] + NADP+ (EC 1.1.1.100; 3-OXOACYL-ACP-REDUCT-RXN)
   enzyme: 3-oxoacyl-[ACP] reductase, encoded by DCA4968, DCA1925, DCA61208, DCA55652, DCA55812, DCA40358, DCA11270
3. a (3R)-3-hydroxyacyl-[acyl-carrier protein] => a trans-2-enoyl-[acyl-carrier protein] + H2O (EC 4.2.1.59; 3-HYDROXYDECANOYL-ACP-DEHYDR-RXN)
   enzyme: 3-hydroxyacyl-[acp] dehydratase, encoded by DCA56070, DCA32675
4. a trans-2-enoyl-[acyl-carrier protein] + NADH + H+ => a 2,3,4-saturated fatty acyl-[acp] + NAD+ (EC 1.3.1.9; ENOYL-ACP-REDUCT-NADH-RXN)
   enzyme: 2,3,4-saturated fatty acyl-[acp]:NAD+ oxidoreductase, encoded by DCA25778, DCA28324
5. NADPH + a trans-2-enoyl-[acyl-carrier protein] + H+ => a 2,3,4-saturated fatty acyl-[acp] + NADP+ (EC 1.3.1.10, 1.3.1.104, 1.3.1.39; ENOYL-ACP-REDUCT-NADPH-RXN)
   enzyme: 2,3,4-saturated fatty acyl-[acp] dehydrogenase, encoded by DCA12269
   follows step 3

Genes (12): DCA4968, DCA1925, DCA61208, DCA55652, DCA55812, DCA40358, DCA11270, DCA56070, DCA32675, DCA25778, DCA28324, DCA12269
